Phytohormone action > signalling peptides > CRP (cysteine-rich-peptide) category > RALF/RALFL-peptide activity
Schrenkiella parvula, MapMan bin assignment (PLAZA 5.0)

Identifier: 11.10.2.4
Parent bin: Phytohormone action > signalling peptides > CRP (cysteine-rich-peptide) category
Child terms with annotated genes: Phytohormone action > signalling peptides > CRP (cysteine-rich-peptide) category > RALF/RALFL-peptide activity > RALF/RALFL-precursor polypeptide (17); Phytohormone action > signalling peptides > CRP (cysteine-rich-peptide) category > RALF/RALFL-peptide activity > RALF-peptide receptor (CrRLK1L) (13); Phytohormone action > signalling peptides > CRP (cysteine-rich-peptide) category > RALF/RALFL-peptide activity > receptor CrRLK1L chaperone (LLG) (4)

Phytohormone action > signalling peptides > CRP (cysteine-rich-peptide) category > RALF/RALFL-peptide activity > RALF/RALFL-precursor polypeptide (17):
Sp1g01900 Sp1g24470 Sp2g03040 Sp2g04110 Sp2g20870 Sp2g29610 Sp3g04320 Sp3g14900 Sp3g21500 Sp3g21510 Sp3g22760 Sp3g22770 Sp3g32450 Sp4g16140 Sp7g11750 Sp7g11810 Sp7g14170

Phytohormone action > signalling peptides > CRP (cysteine-rich-peptide) category > RALF/RALFL-peptide activity > RALF-peptide receptor (CrRLK1L) (13):
- Sp1g26470
- Sp2g20090
- Sp2g23300
- Sp2g24570
- Sp3g03540
- Sp4g00640
- Sp4g21670
- Sp5g10700
- Sp5g15370
- Sp6g16380
- Sp6g21370
- Sp7g02880
- Sp7g36710

Phytohormone action > signalling peptides > CRP (cysteine-rich-peptide) category > RALF/RALFL-peptide activity > receptor CrRLK1L chaperone (LLG) (4):
- Sp6g18020
- Sp3g33950
- Sp7g24390
- Sp7g26240
